Pathway: Folate biosynthesis - Erysipelothrix piscisicarius
KEGG pathway eri00790
Organism: Erysipelothrix piscisicarius (Prokaryotes > Bacteria > other Bacillota > Erysipelothrix)
Genes are placed on KEGG's reference pathway by orthology. The organism may not use every step.
Class: Metabolism > Metabolism of cofactors and vitamins

Reactions:
* Dihydropteroate => Dihydrofolate. ATP + Dihydropteroate + L-Glutamate <=> ADP + Orthophosphate + Dihydrofolate (R02237, EC 6.3.2.12, 6.3.2.17). Catalysed by dihydrofolate synthase / folylpolyglutamate synthase: EEI45_02585.
* Dihydrofolate <=> Tetrahydrofolate. Tetrahydrofolate + NAD+ <=> Dihydrofolate + NADH + H+ (R00936, EC 1.5.1.3). Catalysed by dihydrofolate reductase: EEI45_05190.
* Dihydrofolate <=> Tetrahydrofolate. Tetrahydrofolate + NADP+ <=> Dihydrofolate + NADPH + H+ (R00939, EC 1.5.1.3). Catalysed by dihydrofolate reductase: EEI45_05190.
* Dihydrofolate <=> Folate. Dihydrofolate + NAD+ <=> Folate + NADH + H+ (R02235, EC 1.5.1.3). Catalysed by dihydrofolate reductase: EEI45_05190.
* Folate => Tetrahydrofolate. Tetrahydrofolate + 2 NAD+ <=> Folate + 2 NADH + 2 H+ (R00937, EC 1.5.1.3). Catalysed by dihydrofolate reductase: EEI45_05190.
* Tetrahydrofolate <=> THF-L-glutamate. ATP + Tetrahydrofolate + L-Glutamate <=> ADP + Orthophosphate + THF-L-glutamate (R00942, EC 6.3.2.17). Catalysed by dihydrofolate synthase / folylpolyglutamate synthase: EEI45_02585.
* Folate => Tetrahydrofolate. Tetrahydrofolate + 2 NADP+ <=> Folate + 2 NADPH + 2 H+ (R00940, EC 1.5.1.3). Catalysed by dihydrofolate reductase: EEI45_05190.
* Dihydrofolate <=> Folate. Dihydrofolate + NADP+ <=> Folate + NADPH + H+ (R02236, EC 1.5.1.3). Catalysed by dihydrofolate reductase: EEI45_05190.
* 7,8-Dihydrobiopterin => Tetrahydrobiopterin. Tetrahydrobiopterin + NADP+ <=> 7,8-Dihydrobiopterin + NADPH + H+ (R11765, EC 1.5.1.3). Catalysed by dihydrofolate reductase: EEI45_05190.
* THF-polyglutamate <=> THF-polyglutamate. ATP + THF-polyglutamate(n) + L-Glutamate <=> ADP + Orthophosphate + THF-polyglutamate(n+1) (R04241, EC 6.3.2.17). Catalysed by dihydrofolate synthase / folylpolyglutamate synthase: EEI45_02585.
